Organism: Suttonella ornithocola. Proteins placed by automatic annotation (unreviewed entries).

Other members. Genes: acpP_2 (NCTC13337_02701, A0A380MZG3)

Pathway: KDO(2)-lipid A biosynthesis (glycolipid biosynthesis) in Suttonella ornithocola.
